Urea degradation in Roseomonas mucosa

Class: Nitrogen metabolism. Proteins placed by automatic annotation (unreviewed entries).

Sub-pathway: CO(2) and NH(3) from urea (urease route)
Step 1 of 1: urease (EC 3.5.1.5). Genes: ureA (APZ41_009065, A0A1S8D551), ureB (APZ41_009070, A0A1S8D6P0), ureC (APZ41_009075, A0A1S8D7H3)
  urea + 2 H2O + H(+) = hydrogencarbonate + 2 NH4(+) [RHEA:20557]
